Organism: Callithrix jacchus

Receptors in cell-cell communication lists:
IL11RA: listed by ConnectomeDB2025; inferred from the human pair; PMID 10504396, 7670098, 10948192, 34108253, 7957045
IL6ST: listed by ConnectomeDB2025; inferred from the human pair; PMID 10948192, 7957045

Ligand: IL11